A KEGG organism pathway
Organism: Hylobates moloch (silvery gibbon) (Eukaryotes > Animals > Mammals > Primates)
Projected from a reference pathway through KEGG orthologs, so not all of it need apply to this organism.

## Interactions and regulation (reference wiring, genes placed by orthology)
Key: -> activation, -| inhibition, => induced expression, =| repressed expression, --- binding, -+- dissociation, ..> indirect effect, -/- lost interaction, ... state change.
OR5BS1 group (OR5BS1, OR5D3, OR51C1, 116456163 [OLFR], 116456341 [OLFR], 116457287 [OLFR], 116457457 [OLFR], 116457459 [OLFR], 116457460 [OLFR], 116457666 [OLFR], 116457693 [OLFR], 116457845 [OLFR], 116457850 [OLFR], 116457869 [OLFR], 116457877 [OLFR], 116457913 [OLFR], 116457997 [OLFR], 116458034 [OLFR], 116458352 [OLFR], 116458917 [OLFR], 116458959 [OLFR], 116459693 [OLFR], 116459767 [OLFR], 116459768 [OLFR], 116459769 [OLFR], 116460434 [OLFR], 116460435 [OLFR], 116460436 [OLFR], 116461943 [OLFR], 116462466 [OLFR], 116463915 [OLFR], 116464216 [OLFR], 116464345 [OLFR], 116464346 [OLFR], 116464348 [OLFR], 116464400 [OLFR], 116465020 [OLFR], 116465025 [OLFR], 116465039 [OLFR], 116465099 [OLFR], 116465403 [OLFR], 116465404 [OLFR], 116465500 [OLFR], 116465501 [OLFR], 116466347 [OLFR], 116466348 [OLFR], 116466349 [OLFR], 116466350 [OLFR], 116467031 [OLFR], 116467830 [OLFR], 116467833 [OLFR], 116467834 [OLFR], 116467835 [OLFR], 116467836 [OLFR], 116467837 [OLFR], 116467839 [OLFR], 116467842 [OLFR], 116467844 [OLFR], 116467845 [OLFR], 116467847 [OLFR], 116467850 [OLFR], 116467851 [OLFR], 116467854 [OLFR], 116467865 [OLFR], 116467868 [OLFR], 116467869 [OLFR], 116467870 [OLFR], 116467912 [OLFR], 116467913 [OLFR], 116468130 [OLFR], 116468131 [OLFR], 116468133 [OLFR], 116468134 [OLFR], 116468135 [OLFR], 116468136 [OLFR], 116468137 [OLFR], 116468138 [OLFR], 116468139 [OLFR], 116468140 [OLFR], 116468142 [OLFR], 116468143 [OLFR], 116468144 [OLFR], 116468145 [OLFR], 116468147 [OLFR], 116468148 [OLFR], 116468149 [OLFR], 116468150 [OLFR], 116468151 [OLFR], 116468152 [OLFR], 116468153 [OLFR], 116468155 [OLFR], 116468156 [OLFR], 116468157 [OLFR], 116468158 [OLFR], 116468161 [OLFR], 116468163 [OLFR], 116468166 [OLFR], 116468167 [OLFR], 116468168 [OLFR], 116468169 [OLFR], 116468171 [OLFR], 116468172 [OLFR], 116468173 [OLFR], 116468174 [OLFR], 116468175 [OLFR], 116468176 [OLFR], 116468178 [OLFR], 116468179 [OLFR], 116468180 [OLFR], 116468182 [OLFR], 116468184 [OLFR], 116468185 [OLFR], 116468186 [OLFR], 116468187 [OLFR], 116468188 [OLFR], 116468193 [OLFR], 116468194 [OLFR], 116468196 [OLFR], 116468197 [OLFR], 116468198 [OLFR], 116468200 [OLFR], 116468202 [OLFR], 116468203 [OLFR], 116468204 [OLFR], 116468205 [OLFR], 116468208 [OLFR], 116468209 [OLFR], 116468210 [OLFR], 116468211 [OLFR], 116468212 [OLFR], 116468276 [OLFR], 116468277 [OLFR], 116468279 [OLFR], 116468280 [OLFR], 116468282 [OLFR], 116468283 [OLFR], 116468284 [OLFR], 116468285 [OLFR], 116468287 [OLFR], 116468288 [OLFR], 116468290 [OLFR], 116468292 [OLFR], 116468293 [OLFR], 116468411 [OLFR], 116468413 [OLFR], 116468414 [OLFR], 116468415 [OLFR], 116468429 [OLFR], 116468787 [OLFR], 116468822 [OLFR], 116468825 [OLFR], 116469116 [OLFR], 116469229 [OLFR], 116469230 [OLFR], 116469231 [OLFR], 116469233 [OLFR], 116469236 [OLFR], 116469625 [OLFR], 116472253 [OLFR], 116474109 [OLFR], 116474110 [OLFR], 116474166 [OLFR], 116474171 [OLFR], 116474172 [OLFR], 116474173 [OLFR], 116474232 [OLFR], 116474239 [OLFR], 116474240 [OLFR], 116474242 [OLFR], 116474272 [OLFR], 116474273 [OLFR], 116474274 [OLFR], 116474275 [OLFR], 116474276 [OLFR], 116474277 [OLFR], 116474278 [OLFR], 116474279 [OLFR], 116474281 [OLFR], 116474282 [OLFR], 116474283 [OLFR], 116474314 [OLFR], 116475384 [OLFR], 116475445 [OLFR], 116475446 [OLFR], 116475463 [OLFR], 116475496 [OLFR], 116475536 [OLFR], 116475625 [OLFR], 116476125 [OLFR], 116476136 [OLFR], 116476137 [OLFR], 116476138 [OLFR], 116476139 [OLFR], 116476144 [OLFR], 116476146 [OLFR], 116476148 [OLFR], 116476149 [OLFR], 116476152 [OLFR], 116476154 [OLFR], 116476217 [OLFR], 116476218 [OLFR], 116476220 [OLFR], 116476221 [OLFR], 116476222 [OLFR], 116476223 [OLFR], 116476224 [OLFR], 116476225 [OLFR], 116476226 [OLFR], 116476235 [OLFR], 116476237 [OLFR], 116476239 [OLFR], 116476241 [OLFR], 116476242 [OLFR], 116476245 [OLFR], 116476247 [OLFR], 116476248 [OLFR], 116476249 [OLFR], 116476251 [OLFR], 116476420 [OLFR], 116476567 [OLFR], 116476569 [OLFR], 116476570 [OLFR], 116476597 [OLFR], 116476603 [OLFR], 116476609 [OLFR], 116476617 [OLFR], 116476618 [OLFR], 116476845 [OLFR], 116477310 [OLFR], 116477312 [OLFR], 116477315 [OLFR], 116477316 [OLFR], 116477317 [OLFR], 116477319 [OLFR], 116477320 [OLFR], 116477321 [OLFR], 116477322 [OLFR], 116477323 [OLFR], 116477324 [OLFR], 116477325 [OLFR], 116477328 [OLFR], 116477329 [OLFR], 116477330 [OLFR], 116477331 [OLFR], 116477332 [OLFR], 116477333 [OLFR], 116477335 [OLFR], 116477336 [OLFR], 116477338 [OLFR], 116477342 [OLFR], 116477343 [OLFR], 116477344 [OLFR], 116477345 [OLFR], 116477346 [OLFR], 116477347 [OLFR], 116477350 [OLFR], 116477351 [OLFR], 116477352 [OLFR], 116477353 [OLFR], 116477356 [OLFR], 116477357 [OLFR], 116477360 [OLFR], 116477361 [OLFR], 116477364 [OLFR], 116477366 [OLFR], 116477367 [OLFR], 116477369 [OLFR], 116477372 [OLFR], 116477377 [OLFR], 116477379 [OLFR], 116477382 [OLFR], 116477443 [OLFR], 116477460 [OLFR], 116477462 [OLFR], 116477463 [OLFR], 116477465 [OLFR], 116477466 [OLFR], 116477467 [OLFR], 116477468 [OLFR], 116477469 [OLFR], 116477470 [OLFR], 116477471 [OLFR], 116477473 [OLFR], 116477474 [OLFR], 116477476 [OLFR], 116477477 [OLFR], 116477638 [OLFR], 116478393 [OLFR], 116478608 [OLFR], 116478856 [OLFR], 116479361 [OLFR], 116479426 [OLFR], 116479436 [OLFR], 116479437 [OLFR], 116479438 [OLFR], 116479494 [OLFR], 116479521 [OLFR], 116479525 [OLFR], 116479674 [OLFR], 116479970 [OLFR], 116480057 [OLFR], 116480058 [OLFR], 116480132 [OLFR], 116480827 [OLFR], 116480831 [OLFR], 116480847 [OLFR], 116481110 [OLFR], 116481202 [OLFR], 116481613 [OLFR], 116484479 [OLFR], 116484547 [OLFR], 116484548 [OLFR], 116484565 [OLFR], 116484584 [OLFR], 116484599 [OLFR], 116484600 [OLFR], 116484601 [OLFR], 116484602 [OLFR], 116484627 [OLFR], 116484693 [OLFR], 116484700 [OLFR], 116484702 [OLFR], 116484880 [OLFR], 116485165 [OLFR], 116485200 [OLFR], 116809698 [OLFR], 116809701 [OLFR], 116809707 [OLFR], 116809708 [OLFR], 116809709 [OLFR], 116809710 [OLFR], 116809711 [OLFR], 116809712 [OLFR], 116809713 [OLFR], 116809714 [OLFR], 116809727 [OLFR], 116809737 [OLFR], 116811192 [OLFR], 116811400 [OLFR], 116812443 [OLFR], 116814439 [OLFR], 116814459 [OLFR], 116814479 [OLFR], 116814480 [OLFR], 131381217 [OLFR], 131381445 [OLFR]) -> GNAL group (GNAL, GNB1, GNG7, GNG13)
GNAL group -> ADCY3
ADCY3 -> 3',5'-Cyclic AMP
3',5'-Cyclic AMP -> CNGA2/CNGA4
Calcium cation -> ANO2
Calcium cation -> NCALD (binding/association)
NCALD -> GUCY2D/116476162 [GUCY2D_E]
GUCY2D/116476162 [GUCY2D_E] -> 3',5'-Cyclic GMP
3',5'-Cyclic GMP -> PRKG1/PRKG2; CNGA3
GRK3/GRK2 -| OR5BS1 group (phosphorylation)
3',5'-Cyclic AMP -> PRKACG/PRKACB/PRKACA
PRKACG/PRKACB/PRKACA -| OR5BS1 group (phosphorylation)
ARRB2/ARRB1 -| OR5BS1 group (phosphorylation)
RGS2 -| ADCY3
3',5'-Cyclic GMP -> PDE2A
Calcium cation -> CALML5 group (CALML5, CALML3, CALM3, CALML4, CALM2, CALM1, CALML6, 116466871 [CALM], 116467516 [CALM]) (binding/association)
CALML5 group -| CNGA2/CNGA4
CALML5 group -> CAMK2G group (CAMK2G, CAMK2D, CAMK2A, CAMK2B); PDE1B/PDE1A/PDE1C
CAMK2G group -| ADCY3 (phosphorylation)

## Genes
116456163: olfactory receptor [K04257]
116456341: olfactory receptor [K04257]
116457287: olfactory receptor [K04257]
116457457: olfactory receptor [K04257]
116457459: olfactory receptor [K04257]
116457460: olfactory receptor [K04257]
RGS2 (116457601): regulator of G-protein signaling 2 [K18154]
116457666: olfactory receptor [K04257]
116457693: olfactory receptor [K04257]
116457845: olfactory receptor [K04257]
116457850: olfactory receptor [K04257]
116457869: olfactory receptor [K04257]
116457877: olfactory receptor [K04257]
116457913: olfactory receptor [K04257]
116457997: olfactory receptor [K04257]
116458034: olfactory receptor [K04257]
PRKG1 (116458051): cGMP-dependent protein kinase 1 isoform X3 [K07376; EC 2.7.11.12]
116458352: olfactory receptor [K04257]
PRKACG (116458418): LOW QUALITY PROTEIN: cAMP-dependent protein kinase catalytic subunit gamma [K04345; EC 2.7.11.11]
GUCY2D (116458763): retinal guanylyl cyclase 1 [K12321; EC 4.6.1.2]
116458917: olfactory receptor [K04257]
116458959: olfactory receptor [K04257]
ARRB2 (116459229): beta-arrestin-2 isoform X1 [K04439]
GRK3 (116459253): beta-adrenergic receptor kinase 2 isoform X1 [K00910; EC 2.7.11.15]
CAMK2G (116459675): calcium/calmodulin-dependent protein kinase type II subunit gamma isoform X1 [K04515; EC 2.7.11.17]
116459693: olfactory receptor [K04257]
116459767: olfactory receptor [K04257]
116459768: olfactory receptor [K04257]
116459769: olfactory receptor [K04257]
116460434: olfactory receptor [K04257]
116460435: olfactory receptor [K04257]
116460436: olfactory receptor [K04257]
OR5BS1 (116461886): olfactory receptor [K04257]
116461943: olfactory receptor [K04257]
GNG13 (116462301): guanine nucleotide-binding protein G(I)/G(S)/G(O) subunit gamma-13 [K04547]
116462466: olfactory receptor [K04257]
CAMK2D (116463099): calcium/calmodulin-dependent protein kinase type II subunit delta isoform X2 [K04515; EC 2.7.11.17]
116463915: olfactory receptor [K04257]
116464198: sodium/calcium exchanger 2 isoform X1 [K05849]
116464199: sodium/calcium exchanger 2 isoform X1 [K05849]
116464216: olfactory receptor [K04257]
116464345: olfactory receptor [K04257]
116464346: olfactory receptor [K04257]
116464348: olfactory receptor [K04257]
116464400: olfactory receptor [K04257]
116465020: olfactory receptor [K04257]
116465025: olfactory receptor [K04257]
116465039: olfactory receptor [K04257]
116465099: olfactory receptor [K04257]
116465403: olfactory receptor [K04257]
116465404: olfactory receptor [K04257]
116465500: olfactory receptor [K04257]
116465501: olfactory receptor [K04257]
PRKG2 (116466333): cGMP-dependent protein kinase 2 [K19477; EC 2.7.11.12]
116466347: olfactory receptor [K04257]
116466348: olfactory receptor [K04257]
116466349: olfactory receptor [K04257]
116466350: olfactory receptor [K04257]
116466871: calmodulin-1-like [K02183]
116467031: olfactory receptor [K04257]
116467516: uncharacterized protein LOC116467516 [K02183]
116467830: olfactory receptor [K04257]
116467833: olfactory receptor [K04257]
116467834: olfactory receptor [K04257]
116467835: olfactory receptor [K04257]
116467836: olfactory receptor [K04257]
116467837: olfactory receptor [K04257]
116467839: olfactory receptor [K04257]
OR5D3 (116467840): olfactory receptor [K04257]
116467842: olfactory receptor [K04257]
116467844: olfactory receptor [K04257]
116467845: olfactory receptor [K04257]
116467847: olfactory receptor [K04257]
116467850: olfactory receptor [K04257]
116467851: olfactory receptor [K04257]
116467854: olfactory receptor [K04257]
116467865: olfactory receptor [K04257]
116467868: olfactory receptor [K04257]
116467869: olfactory receptor [K04257]
116467870: olfactory receptor [K04257]
116467912: olfactory receptor [K04257]
116467913: olfactory receptor [K04257]
116468130: olfactory receptor [K04257]
116468131: olfactory receptor [K04257]
116468133: olfactory receptor [K04257]
116468134: olfactory receptor [K04257]
116468135: olfactory receptor [K04257]
116468136: olfactory receptor [K04257]
116468137: olfactory receptor [K04257]
116468138: olfactory receptor [K04257]
116468139: olfactory receptor [K04257]
116468140: olfactory receptor [K04257]
116468142: olfactory receptor [K04257]
116468143: olfactory receptor [K04257]
116468144: olfactory receptor [K04257]
116468145: olfactory receptor [K04257]
116468147: olfactory receptor [K04257]
116468148: olfactory receptor [K04257]
116468149: olfactory receptor [K04257]
116468150: olfactory receptor [K04257]
116468151: olfactory receptor [K04257]
116468152: olfactory receptor [K04257]
116468153: olfactory receptor [K04257]
116468155: olfactory receptor [K04257]
116468156: olfactory receptor [K04257]
116468157: olfactory receptor [K04257]
116468158: olfactory receptor [K04257]
116468161: olfactory receptor [K04257]
116468163: olfactory receptor [K04257]
116468166: olfactory receptor [K04257]
116468167: olfactory receptor [K04257]
116468168: olfactory receptor [K04257]
116468169: olfactory receptor [K04257]
116468171: olfactory receptor [K04257]
116468172: olfactory receptor [K04257]
116468173: olfactory receptor [K04257]
116468174: olfactory receptor [K04257]
116468175: olfactory receptor [K04257]
116468176: olfactory receptor [K04257]
116468178: olfactory receptor [K04257]
116468179: olfactory receptor [K04257]
116468180: olfactory receptor [K04257]
116468182: olfactory receptor [K04257]
116468184: olfactory receptor [K04257]
116468185: olfactory receptor [K04257]
116468186: olfactory receptor [K04257]
116468187: olfactory receptor [K04257]
116468188: olfactory receptor [K04257]
116468193: olfactory receptor [K04257]
116468194: olfactory receptor [K04257]
116468196: olfactory receptor [K04257]
116468197: olfactory receptor [K04257]
116468198: olfactory receptor [K04257]
116468200: olfactory receptor [K04257]
116468202: olfactory receptor [K04257]
116468203: olfactory receptor [K04257]
116468204: olfactory receptor [K04257]
116468205: olfactory receptor [K04257]
116468208: olfactory receptor [K04257]
116468209: olfactory receptor [K04257]
116468210: olfactory receptor [K04257]
116468211: olfactory receptor [K04257]
116468212: olfactory receptor [K04257]
116468276: olfactory receptor [K04257]
116468277: olfactory receptor [K04257]
116468279: olfactory receptor [K04257]
116468280: olfactory receptor [K04257]
116468282: olfactory receptor [K04257]
116468283: olfactory receptor [K04257]
116468284: olfactory receptor [K04257]
116468285: olfactory receptor [K04257]
116468287: olfactory receptor [K04257]
116468288: olfactory receptor [K04257]
116468290: olfactory receptor [K04257]
116468292: olfactory receptor [K04257]
116468293: olfactory receptor [K04257]
116468411: olfactory receptor [K04257]
116468413: olfactory receptor [K04257]
116468414: olfactory receptor [K04257]
116468415: olfactory receptor [K04257]
116468429: olfactory receptor [K04257]
GNAL (116468756): guanine nucleotide-binding protein G(olf) subunit alpha isoform X1 [K04633]
116468787: olfactory receptor [K04257]
116468822: olfactory receptor [K04257]
116468825: olfactory receptor [K04257]
GRK2 (116469070): beta-adrenergic receptor kinase 1 [K00910; EC 2.7.11.15]
116469116: olfactory receptor [K04257]
116469229: olfactory receptor [K04257]
116469230: olfactory receptor [K04257]
116469231: olfactory receptor [K04257]
116469233: olfactory receptor [K04257]
116469236: olfactory receptor [K04257]
116469625: olfactory receptor [K04257]
PRKACB (116469844): cAMP-dependent protein kinase catalytic subunit beta isoform X1 [K04345; EC 2.7.11.11]
CAMK2A (116471714): calcium/calmodulin-dependent protein kinase type II subunit alpha isoform X1 [K04515; EC 2.7.11.17]
116472253: olfactory receptor [K04257]
ANO2 (116472567): anoctamin-2 [K19497]
116474109: olfactory receptor [K04257]
116474110: olfactory receptor [K04257]
116474166: olfactory receptor [K04257]
116474171: olfactory receptor [K04257]
116474172: olfactory receptor [K04257]
116474173: olfactory receptor [K04257]
116474232: olfactory receptor [K04257]
116474239: olfactory receptor [K04257]
116474240: olfactory receptor [K04257]
116474242: olfactory receptor [K04257]
116474272: olfactory receptor [K04257]
116474273: olfactory receptor [K04257]
116474274: olfactory receptor [K04257]
116474275: olfactory receptor [K04257]
116474276: olfactory receptor [K04257]
116474277: olfactory receptor [K04257]
116474278: olfactory receptor [K04257]
116474279: olfactory receptor [K04257]
116474281: olfactory receptor [K04257]
116474282: olfactory receptor [K04257]
116474283: olfactory receptor [K04257]
116474314: olfactory receptor [K04257]
CALML5 (116474613): calmodulin-like protein 5 [K02183]
CALML3 (116474621): calmodulin-like protein 3 [K02183]
116475384: olfactory receptor [K04257]
116475445: olfactory receptor [K04257]
116475446: olfactory receptor [K04257]
116475463: olfactory receptor [K04257]
116475496: olfactory receptor [K04257]
116475536: olfactory receptor [K04257]
116475625: olfactory receptor [K04257]
116476125: olfactory receptor [K04257]
116476136: olfactory receptor [K04257]
116476137: olfactory receptor [K04257]
116476138: olfactory receptor [K04257]
116476139: olfactory receptor [K04257]
116476144: olfactory receptor [K04257]
116476146: olfactory receptor [K04257]
116476148: olfactory receptor [K04257]
116476149: olfactory receptor [K04257]
116476152: olfactory receptor [K04257]
116476154: olfactory receptor [K04257]
116476162: LOW QUALITY PROTEIN: guanylate cyclase D-like [K12321; EC 4.6.1.2]
116476217: olfactory receptor [K04257]
116476218: olfactory receptor [K04257]
116476220: olfactory receptor [K04257]
116476221: olfactory receptor [K04257]
116476222: olfactory receptor [K04257]
116476223: olfactory receptor [K04257]
116476224: olfactory receptor [K04257]
116476225: olfactory receptor [K04257]
116476226: olfactory receptor [K04257]
116476235: olfactory receptor [K04257]
116476237: olfactory receptor [K04257]
116476239: olfactory receptor [K04257]
116476241: olfactory receptor [K04257]
116476242: olfactory receptor [K04257]
116476245: olfactory receptor [K04257]
116476247: olfactory receptor [K04257]
116476248: olfactory receptor [K04257]
116476249: olfactory receptor [K04257]
116476251: olfactory receptor [K04257]
116476420: olfactory receptor [K04257]
116476567: olfactory receptor [K04257]
116476569: olfactory receptor [K04257]
116476570: olfactory receptor [K04257]
CNGA4 (116476593): cyclic nucleotide-gated cation channel alpha-4 isoform X1 [K04951]
116476597: olfactory receptor [K04257]
116476603: olfactory receptor [K04257]
116476609: olfactory receptor [K04257]
116476617: olfactory receptor [K04257]
116476618: olfactory receptor [K04257]
PDE2A (116476647): cGMP-dependent 3',5'-cyclic phosphodiesterase isoform X1 [K18283; EC 3.1.4.17]
ARRB1 (116476694): beta-arrestin-1 isoform X1 [K04439]
116476845: olfactory receptor [K04257]
116477310: olfactory receptor [K04257]
116477312: olfactory receptor [K04257]
116477315: olfactory receptor [K04257]
116477316: olfactory receptor [K04257]
116477317: olfactory receptor [K04257]
116477319: olfactory receptor [K04257]
116477320: olfactory receptor [K04257]
116477321: olfactory receptor [K04257]
116477322: olfactory receptor [K04257]
116477323: olfactory receptor [K04257]
116477324: olfactory receptor [K04257]
116477325: olfactory receptor [K04257]
116477328: olfactory receptor [K04257]
116477329: olfactory receptor [K04257]
116477330: olfactory receptor [K04257]
116477331: olfactory receptor [K04257]
116477332: olfactory receptor [K04257]
116477333: olfactory receptor [K04257]
116477335: olfactory receptor [K04257]
116477336: olfactory receptor [K04257]
116477338: olfactory receptor [K04257]
116477342: olfactory receptor [K04257]
116477343: olfactory receptor [K04257]
116477344: olfactory receptor [K04257]
116477345: olfactory receptor [K04257]
116477346: olfactory receptor [K04257]
116477347: olfactory receptor [K04257]
116477350: olfactory receptor [K04257]
116477351: olfactory receptor [K04257]
116477352: olfactory receptor [K04257]
116477353: olfactory receptor [K04257]
116477356: olfactory receptor [K04257]
116477357: olfactory receptor [K04257]
116477360: olfactory receptor [K04257]
116477361: olfactory receptor [K04257]
OR51C1 (116477363): olfactory receptor [K04257]
116477364: olfactory receptor [K04257]
116477366: olfactory receptor [K04257]
116477367: olfactory receptor [K04257]
116477369: olfactory receptor [K04257]
116477372: olfactory receptor [K04257]
116477377: olfactory receptor [K04257]
116477379: olfactory receptor [K04257]
116477382: olfactory receptor [K04257]
116477443: olfactory receptor [K04257]
116477460: olfactory receptor [K04257]
116477462: olfactory receptor [K04257]
116477463: olfactory receptor [K04257]
116477465: olfactory receptor [K04257]
116477466: olfactory receptor [K04257]
116477467: olfactory receptor [K04257]
116477468: olfactory receptor [K04257]
116477469: olfactory receptor [K04257]
116477470: olfactory receptor [K04257]
116477471: olfactory receptor [K04257]
116477473: olfactory receptor [K04257]
116477474: olfactory receptor [K04257]
116477476: olfactory receptor [K04257]
116477477: olfactory receptor [K04257]
116477638: olfactory receptor [K04257]
CALM3 (116478308): calmodulin-3 [K02183]
116478393: olfactory receptor [K04257]
PRKACA (116478588): cAMP-dependent protein kinase catalytic subunit alpha isoform X1 [K04345; EC 2.7.11.11]
116478608: olfactory receptor [K04257]
116478856: olfactory receptor [K04257]
116479361: olfactory receptor [K04257]
116479426: olfactory receptor [K04257]
116479436: olfactory receptor [K04257]
116479437: olfactory receptor [K04257]
116479438: olfactory receptor [K04257]
116479494: olfactory receptor [K04257]
116479521: olfactory receptor [K04257]
116479525: olfactory receptor [K04257]
116479674: olfactory receptor [K04257]
116479970: olfactory receptor [K04257]
116480057: olfactory receptor [K04257]
116480058: olfactory receptor [K04257]
116480132: olfactory receptor [K04257]
ADCY3 (116480405): adenylate cyclase type 3 isoform X1 [K08043; EC 4.6.1.1]
116480827: olfactory receptor [K04257]
116480831: olfactory receptor [K04257]
116480847: olfactory receptor [K04257]
PDE1B (116480961): dual specificity calcium/calmodulin-dependent 3',5'-cyclic nucleotide phosphodiesterase 1B isoform X1 [K13755; EC 3.1.4.17]
116481110: olfactory receptor [K04257]
116481202: olfactory receptor [K04257]
116481613: olfactory receptor [K04257]
CALML4 (116482339): calmodulin-like protein 4 isoform X1 [K02183]
CALM2 (116483146): calmodulin-2 isoform X1 [K02183]
GNG7 (116483152): guanine nucleotide-binding protein G(I)/G(S)/G(O) subunit gamma-7 [K04543]
CNGA3 (116483394): cyclic nucleotide-gated cation channel alpha-3 [K04950]
SLC8A1 (116483403): sodium/calcium exchanger 1 [K05849]
116484479: olfactory receptor [K04257]
116484547: olfactory receptor [K04257]
116484548: olfactory receptor [K04257]
116484565: olfactory receptor [K04257]
116484584: olfactory receptor [K04257]
116484599: olfactory receptor [K04257]
116484600: olfactory receptor [K04257]
116484601: olfactory receptor [K04257]
116484602: olfactory receptor [K04257]
116484627: olfactory receptor [K04257]
116484693: olfactory receptor [K04257]
116484700: olfactory receptor [K04257]
116484702: olfactory receptor [K04257]
SLC8A3 (116484728): sodium/calcium exchanger 3 isoform X1 [K05849]
116484880: olfactory receptor [K04257]
SLC24A4 (116484935): sodium/potassium/calcium exchanger 4 isoform X1 [K13752]
116485165: olfactory receptor [K04257]
CALM1 (116485193): calmodulin-1 isoform X2 [K02183]
116485200: olfactory receptor [K04257]
116809698: olfactory receptor [K04257]
116809701: olfactory receptor [K04257]
116809707: olfactory receptor [K04257]
116809708: olfactory receptor [K04257]
116809709: olfactory receptor [K04257]
116809710: olfactory receptor [K04257]
116809711: olfactory receptor [K04257]
116809712: olfactory receptor [K04257]
116809713: olfactory receptor [K04257]
116809714: olfactory receptor [K04257]
116809727: olfactory receptor [K04257]
116809737: olfactory receptor [K04257]
PDE1A (116810579): dual specificity calcium/calmodulin-dependent 3',5'-cyclic nucleotide phosphodiesterase 1A isoform X3 [K13755; EC 3.1.4.17]
116811192: olfactory receptor [K04257]
116811400: olfactory receptor [K04257]
CNGA2 (116812107): cyclic nucleotide-gated olfactory channel [K04949]
116812443: olfactory receptor [K04257]
CAMK2B (116812488): calcium/calmodulin-dependent protein kinase type II subunit beta isoform X1 [K04515; EC 2.7.11.17]
PDE1C (116812584): dual specificity calcium/calmodulin-dependent 3',5'-cyclic nucleotide phosphodiesterase 1C isoform X5 [K13755; EC 3.1.4.17]
GNB1 (116812793): guanine nucleotide-binding protein G(I)/G(S)/G(T) subunit beta-1 [K04536]
NCALD (116813484): neurocalcin-delta isoform X2 [K19695]
CALML6 (116813883): calmodulin-like protein 6 [K02183]
116814439: olfactory receptor [K04257]
116814459: olfactory receptor [K04257]
116814479: olfactory receptor [K04257]
116814480: olfactory receptor [K04257]
131381217: olfactory receptor [K04257]
131381445: olfactory receptor [K04257]

## Compounds on the reference map, across all species
AMP; Calcium cation; GMP; Potassium cation; 3',5'-Cyclic AMP; Cl-; 3',5'-Cyclic GMP; Sodium cation

Name of this pathway: Olfactory transduction - Hylobates moloch (silvery gibbon)
KEGG pathway hmh04740
Class: Organismal Systems > Sensory system

Within the compact cilia of the olfactory receptor neurons (ORNs) a cascade of enzymatic activity transduces the binding of an odorant molecule to a receptor into an electrical signal that can be transmitted to the brain. Odorant molecules bind to a receptor protein (R) coupled to an olfactory specific Gs-protein (G) and activate a type III adenylyl cyclase (AC), increasing intracellular cAMP levels. cAMP targets an olfactory-specific cyclic-nucleotide gated ion channel (CNG), allowing cations, particularly Na and Ca, to flow down their electrochemical gradients into the cell, depolarizing the ORN. Furthermore, the Ca entering the cell is able to activate a Ca-activated Cl channel, which would allow Cl to flow out of the cell, thus further increasing the depolarization. Elevated intracellular Ca causes adaptation by at least two different molecular steps: inhibition of the activity of adenylyl cyclase via CAMKII-dependent phosphorylation and down-regulation of the affinity of the CNG channel to cAMP.

## Related pathways
Purine metabolism; cAMP signaling pathway
